EMBL GEMs Xenorhabdus nematophila AN6 1: Alternate Carbon Metabolism
Organism: Xenorhabdus nematophila AN6 1
87 reactions and 74 genes.
The model file names no subsystems; reactions are grouped by the subsystem or pathway that their identifiers have in BiGG, VMH, KEGG or MetaCyc, so a group may be only a fragment of its pathway.

reaction | equation | compartment | EC | gene rule | PMID
2hh24dd hydratase | H2O + 2-Hydroxyhepta-2-4-dienedioate => 2,4-Dihydroxyhept-2-enedioate | cytosol | - | WP_010847905.1 | -
2,4-dihydroxyhept-2-ene-1,7-dioic acid aldolase | 2,4-Dihydroxyhept-2-enedioate => Pyruvate + Succinic semialdehyde | cytosol | 4.1.2.52 | WP_010847906.1 | -
Methylisocitrate lyase | Methylisocitrate <=> Pyruvate + Succinate | cytosol | 4.1.3.30 | WP_010845405.1 | -
3-hydroxycinnamate hydroxylase | 3-hydroxycinnamic acid + H+ + NADH + O2 => 2,3-dihydroxicinnamic acid + H2O + NAD+ | cytosol | 1.14.13.127 | - | -
2,3-dihydroxycinnamate 1,2-dioxygenase | 2,3-dihydroxicinnamic acid + O2 => H+ + 2-hydroxy-6-ketononatrienedioate | cytosol | 1.13.11.16 | - | -
2-hydroxy-6-ketononotrienedioate hydrolase | H2O + 2-hydroxy-6-ketononatrienedioate => Fumarate + H+ + 2-Oxopent-4-enoate | cytosol | 3.7.1.14 | WP_010848327.1 | -
2-oxopent-4-enoate hydratase | H2O + 2-Oxopent-4-enoate => 4-Hydroxy-2-oxopentanoate | cytosol | 4.2.1.80 | WP_010847905.1 | -
4-hydroxy-2-oxopentanoate aldolase | 4-Hydroxy-2-oxopentanoate => Acetaldehyde + Pyruvate | cytosol | 4.1.3.39 | WP_013183180.1 | -
Arabinose-5-phosphate isomerase | D-Ribulose 5-phosphate <=> D-Arabinose 5-phosphate | cytosol | 5.3.1.13 | WP_010847745.1 | -
Alpha-amylase (periplasm) | 1,4-alpha-D-glucan => Maltohexaose | periplasm | - | - | -
N-acetylmuramate 6-phosphate hydrolase | N-acetylmuramate 6-phosphate + H2O => N-Acetyl-D-glucosamine 6-phosphate + D-Lactate | cytosol | 4.2.1.126 | WP_013185619.1 | -
N-acetylglucosamine-6-phosphate deacetylase | N-Acetyl-D-glucosamine 6-phosphate + H2O => Acetate + D-Glucosamine 6-phosphate | cytosol | 3.5.1.25 | WP_013183799.1 | -
Glucosamine-6-phosphate deaminase | D-Glucosamine 6-phosphate + H2O => D-Fructose 6-phosphate + Ammonium | cytosol | 3.5.99.6 | WP_013183800.1 | -
Mannose-6-phosphate isomerase | D-Mannose 6-phosphate <=> D-Fructose 6-phosphate | cytosol | 5.3.1.8 | WP_013184371.1 | -
N-acetylmannosamine 6-phosphate epimerase | N-Acetyl-D-mannosamine 6-phosphate <=> N-Acetyl-D-glucosamine 6-phosphate | cytosol | 5.1.3.9 | - | -
Alcohol dehydrogenase (glycerol) | D-Glyceraldehyde + H+ + NADH <=> Glycerol + NAD+ | cytosol | 1.1.1.72 | WP_010845635.1 | -
Glycerol dehydrogenase | Glycerol + NAD+ => Dihydroxyacetone + H+ + NADH | cytosol | 1.1.1.6 | WP_010848039.1 | -
Glycerol kinase | ATP + Glycerol => ADP + Glycerol 3-phosphate + H+ | cytosol | 2.7.1.30 | WP_013183162.1 | -
Glycerol-3-phosphate dehydrogenase (NADP) | Glycerol 3-phosphate + NADP+ <=> Dihydroxyacetone phosphate + H+ + NADPH | cytosol | 1.1.1.94 | WP_041573627.1 | -
Tagatose-bisphosphate aldolase | D-Tagatose 1,6-biphosphate <=> Dihydroxyacetone phosphate + Glyceraldehyde 3-phosphate | cytosol | 4.1.2.40 | - | -
Glycerol-3-phosphatase | Glycerol 3-phosphate + H2O => Glycerol + Phosphate | cytosol | 3.1.3.21 | WP_010846744.1 | -
Aldehyde dehydrogenase (phenylacetaldehyde, NAD) | H2O + NAD+ + Phenylacetaldehyde <=> 2 H+ + NADH + Phenylacetic acid | cytosol | 1.2.1.5 | WP_013185184.1 | -
Phenylacetate-CoA ligase | ATP + CoA + Phenylacetic acid => AMP + Phenylacetyl-CoA + Diphosphate | cytosol | 6.2.1.30 | WP_013185278.1 or WP_013185746.1 or WP_013185761.1 | -
Ring 1,2-phenylacetyl-CoA epoxidase (NADPH) | H+ + NADPH + O2 + Phenylacetyl-CoA => H2O + NADP+ + Ring 1,2-epoxyphenylacetyl-CoA | cytosol | - | WP_010846180.1 and WP_010846181.1 and WP_010846182.1 and WP_010846184.1 and WP_013185756.1 | -
Ring 1,2-epoxyphenylacetyl-CoA isomerase (oxepin-CoA forming) | Ring 1,2-epoxyphenylacetyl-CoA <=> 2-oxepin-2(3H)-ylideneacetyl-CoA | cytosol | - | WP_013185757.1 | -
Oxepin-CoA hydrolase/ 3-oxo-5,6-dehydrosuberyl-CoA semialdehyde dehydrogenase (NADP+) | 2-oxepin-2(3H)-ylideneacetyl-CoA + 2 H2O + NADP+ => 3-oxo-5,6-dehydrosuberyl-CoA + 2 H+ + NADPH | cytosol | - | WP_013185755.1 | -
3-oxo-5,6-dehydrosuberyl-CoA thiolase | 3-oxo-5,6-dehydrosuberyl-CoA + CoA => 2,3-dehydroadipyl-CoA + Acetyl-CoA | cytosol | 2.3.1.223 | WP_013185757.1 and WP_013185760.1 | -
2,3-dehydroadipyl-CoA hydratase | 2,3-dehydroadipyl-CoA + H2O <=> (3S)-3-Hydroxyadipyl-CoA | cytosol | 4.2.1.17 | WP_010846179.1 or WP_013184888.1 or WP_013185341.1 | -
3-hydroxyadipyl-CoA dehydrogenase (NAD+) | (3S)-3-Hydroxyadipyl-CoA + NAD+ <=> H+ + NADH + 3-Oxoadipyl-CoA | cytosol | 1.1.1.35 | - | -
L-fucose isomerase | D Arabinose <=> D-Ribulose | cytosol | 5.3.1.3 | WP_013185330.1 | -
3,5-cyclic-nucleotide phosphodiesterase | H2O + Cyclic diguanosine monophosphate => H+ + 5-Phosphoguanylyl(3->5)guanosine | cytosol | - | WP_010848362.1 or WP_010848429.1 or WP_013184580.1 or WP_013184647.1 | -
Cytidine hydrolase | Cytidine + H2O => Cytosine + D-Ribose | cytosol | 3.2.2.8 | WP_013185182.1 | -
Ribokinase | ATP + D-Ribose => ADP + H+ + Alpha-D-Ribose 5-phosphate | cytosol | 2.7.1.15 | WP_010845484.1 or WP_010846116.1 or WP_013184236.1 | -
Phosphopentomutase | Alpha-D-Ribose 1-phosphate <=> Alpha-D-Ribose 5-phosphate | cytosol | 5.4.2, 5.4.2.2, 5.4.2.7 | WP_013185310.1 | -
Diacetylchitobiose-6-phosphate hydrolase | Diacetylchitobiose-6-phosphate + H2O => N-Acetyl-D-glucosamine + N-Acetyl-D-glucosamine 6-phosphate | cytosol | - | - | -
2-dehydro-3-deoxygluconokinase | 2-Dehydro-3-deoxy-D-gluconate + ATP => 2-Dehydro-3-deoxy-D-gluconate 6-phosphate + ADP + H+ | cytosol | 2.7.1.45 | - | -
Deoxyribokinase | ATP + Deoxyribose => 2-Deoxy-D-ribose 5-phosphate + ADP + H+ | cytosol | 2.7.1.15 | WP_013184236.1 | -
Deoxyribose-phosphate aldolase | 2-Deoxy-D-ribose 5-phosphate => Acetaldehyde + Glyceraldehyde 3-phosphate | cytosol | 4.1.2.4 | WP_013185311.1 | -
Phosphopentomutase 2 (deoxyribose) | 2-Deoxy-D-ribose 1-phosphate <=> 2-Deoxy-D-ribose 5-phosphate | cytosol | 5.4.2.7 | WP_013185310.1 | -
D(-)-tartrate dehydratase | D-tartrate => H2O + Oxaloacetate | cytosol | 4.2.1.81 | WP_010845620.1 | -
2-methylcitrate synthase | H2O + Oxaloacetate + Propanoyl-CoA => 2-Methylcitrate + CoA + H+ | cytosol | 2.3.3.5 | WP_038219502.1 | -
2-methylcitrate dehydratase | 2-Methylcitrate => Cis-2-Methylaconitate + H2O | cytosol | 4.2.1.79 | WP_013183733.1 | -
2-methylisocitrate dehydratase | Cis-2-Methylaconitate + H2O <=> Methylisocitrate | cytosol | 4.2.1.99 | WP_013183652.1 or WP_013184435.1 | -
Fatty acid oxidation (Butanoyl-CoA ) | Butanoyl-CoA + FAD + H2O + NAD+ => Acetoacetyl-CoA + FADH2 + H+ + NADH | cytosol | - | WP_010846618.1 and WP_013185341.1 | -
Beta-fructofuranosidase | H2O + Sucrose 6-phosphate => D-Fructose + D-Glucose 6-phosphate | cytosol | 3.2.1.26 | WP_010845459.1 | -
Hexokinase (D-fructose:ATP) | ATP + D-Fructose => ADP + D-Fructose 6-phosphate + H+ | cytosol | 2.7.1.4 | WP_010846281.1 | -
Phosphoglucomutase | D-Glucose 1-phosphate <=> D-Glucose 6-phosphate | cytosol | 5.4.2.5 | WP_013183819.1 or WP_013185578.1 | -
Fructose-1-phosphate kinase | ATP + D-Fructose 1-phosphate => ADP + D-Fructose 1,6-bisphosphate + H+ | cytosol | 2.7.1.56 | WP_010846717.1 | -
Glycerol-2-phosphate phosphatase | Glycerol 2-phosphate + H2O => Glycerol + Phosphate | cytosol | 3.1.3.19 | WP_013184952.1 | -
Glycerol 2-phosphate phosphatase (periplasmic) | Glycerol 2-phosphate + H2O => Glycerol + Phosphate | periplasm | 3.1.3.19 | WP_013183929.1 | -
L-galactonate oxidoreductase | L-Galactonate + NAD+ => H+ + NADH + D-Tagaturonate | cytosol | 1.1.1. | - | -
Glucuronate isomerase (D-galacturonate) | D-Galacturonate <=> D-Tagaturonate | cytosol | 5.3.1.12 | - | -
Aldose-1-epimerase | Beta D-Galactose => D-Galactose | periplasm | 5.1.3.3 | - | -
Galactitol-1-phosphate dehydrogenase | Galactitol 1-phosphate + NAD+ <=> H+ + NADH + D-Tagatose 6-phosphate | cytosol | 1.1.1.251, 1.1.1. | WP_010847839.1 | -
Phosphofructokinase | ATP + D-Tagatose 6-phosphate => ADP + H+ + D-Tagatose 1,6-biphosphate | cytosol | 2.7.1.56 | WP_010846717.1 or WP_013183083.1 | -
Gluconokinase | ATP + D-Gluconate => 6-Phospho-D-gluconate + ADP + H+ | cytosol | 2.7.1.12 | WP_013184731.1 | -
Hydroxypyruvate reductase (NADH) | H+ + Hydroxypyruvate + NADH => (R)-Glycerate + NAD+ | cytosol | 1.1.1.81 | WP_013184272.1 | -
Hydroxypyruvate reductase (NADPH) | H+ + Hydroxypyruvate + NADPH => (R)-Glycerate + NADP+ | cytosol | 1.1.1.81 | WP_013184272.1 | -
Ketoinositol reductase | Myo-Inositol + NADP+ <=> H+ + NADPH + 2-Inosose | cytosol | - | WP_013183089.1 | -
Lactaldehyde dehydrogenase | H2O + L-Lactaldehyde + NAD+ => 2 H+ + L-Lactate + NADH | cytosol | 1.2.1.22 | WP_010845635.1 | -
Malate decarboxylating oxidoreductase (decarboxylating) | D-Malate + NAD+ => CO2 + NADH + Pyruvate | cytosol | 1.1.1.83 | WP_013183337.1 | -
2-Oxobutanoate formate lyase | 2-Oxobutanoate + CoA => Formate + Propanoyl-CoA | cytosol | 2.3.1.54 | WP_013183916.1 and WP_013183917.1 | -
Phosphate acetyltransferase | Phosphate + Propanoyl-CoA => CoA + Propanoyl phosphate | cytosol | 2.3.1.8 | WP_010846741.1 | -
Propionate kinase | ADP + Propanoyl phosphate <=> ATP + Propionate (n-C3:0) | cytosol | 2.7.2.15 | - | -
Acetate-CoA ligase (ADP-forming) | ATP + CoA + Propionate (n-C3:0) => ADP + Phosphate + Propanoyl-CoA | cytosol | 6.2.1.13 | WP_010845408.1 or WP_013183052.1 | -
Phosphoglycolate phosphatase | 2-Phosphoglycolate + H2O => Glycolate + Phosphate | cytosol | 3.1.3.18 | WP_010847353.1 or WP_010847518.1 or WP_013185556.1 | -
Ribose 5-phosphate phosphatase | H2O + Alpha-D-Ribose 5-phosphate => Phosphate + D-Ribose | periplasm | - | WP_013183929.1 | -
Sucrose hydrolyzing enzyme | H2O + Sucrose => D-Fructose + D-Glucose | cytosol | 3.2.1.48 | WP_010845459.1 | -
Trehalose-6-phosphate hydrolase | H2O + Alpha,alpha'-Trehalose 6-phosphate => D-Glucose 6-phosphate + D-Glucose | cytosol | 3.2.1.93 | WP_010846211.1 | -
UDP-N-acetyl-D-galactosamine pyrophosphohydrolase (periplasm) | H2O + UDP-N-acetyl-D-galactosamine => N-Acetyl-D-galactosamine 1-phosphate + 2 H+ + UMP | periplasm | 3.6.1.45 | WP_013183577.1 | -
UDP-N-acetyl-D-glucosamine pyrophosphohydrolase (periplasm) | H2O + UDP-N-acetyl-D-glucosamine => N-Acetyl-D-glucosamine 1-phosphate + 2 H+ + UMP | periplasm | 3.6.1.45 | WP_013183577.1 | -
UDPglucose 4-epimerase | UDPglucose <=> UDPgalactose | cytosol | 5.1.3.2 | WP_013183625.1 | -
UDPgalactose pyrophosphohydrolase | H2O + UDPgalactose => Alpha-D-Galactose 1-phosphate + 2 H+ + UMP | periplasm | 3.6.1.45 | WP_013183577.1 | -
UDPglucose pyrophosphohydrolase | H2O + UDPglucose => D-Glucose 1-phosphate + 2 H+ + UMP | periplasm | 3.6.1.9 | WP_013183577.1 | -
UDP-D-glucuronate pyrophosphohydrolase (periplasm) | H2O + UDP-D-glucuronate => D-Glucuronate 1-phosphate + 2 H+ + UMP | periplasm | - | WP_013183577.1 | -
Uridine hydrolase | H2O + Uridine => D-Ribose + Uracil | cytosol | 3.2.2.3 | WP_013185182.1 | -
Xylose isomerase | D-Xylose <=> D-Xylulose | cytosol | 5.3.1.5 | - | -
Xylulokinase | ATP + D-Xylulose => ADP + H+ + D-Xylulose 5-phosphate | cytosol | 2.7.1.17 | WP_010848502.1 | -
Amylomaltase (maltotriose) | Maltose + Maltotriose => D-Glucose + Maltotetraose | cytosol | 2.4.1.25 | WP_013185581.1 | -
Amylomaltase (maltotetraose) | Maltose + Maltotetraose => D-Glucose + Maltopentaose | cytosol | 2.4.1.25 | WP_013185581.1 | -
Amylomaltase (maltopentaose) | Maltose + Maltopentaose => D-Glucose + Maltohexaose | cytosol | 2.4.1.25 | WP_013185581.1 | -
Amylomaltase (maltohexaose) | Maltose + Maltohexaose => D-Glucose + Maltoheptaose | cytosol | 2.4.1.25 | WP_013185581.1 | -
Maltodextrin phosphorylase (maltoheptaose) | Maltoheptaose + Phosphate <=> D-Glucose 1-phosphate + Maltohexaose | cytosol | 2.4.1.1 | WP_013185580.1 | -
Maltodextrin phosphorylase (maltopentaose) | Maltopentaose + Phosphate <=> D-Glucose 1-phosphate + Maltotetraose | cytosol | 2.4.1.1 | WP_013185580.1 | -
Maltodextrin phosphorylase (maltohexaose) | Maltohexaose + Phosphate <=> D-Glucose 1-phosphate + Maltopentaose | cytosol | 2.4.1.1 | WP_013185580.1 | -
Maltodextrin glucosidase (maltotetraose) | H2O + Maltotetraose => D-Glucose + Maltotriose | cytosol | - | - | -
Maltodextrin glucosidase (maltotriose) | H2O + Maltotriose => D-Glucose + Maltose | cytosol | 3.2.1.20 | - | -